L-tryptophan biosynthesis in Desulfobulbus oligotrophicus

Class: Amino-acid biosynthesis. Proteins placed by automatic annotation (unreviewed entries).

Sub-pathway: L-tryptophan from chorismate
Step 1 of 5: anthranilate synthase (EC 4.1.3.27). Genes: trpE (HP555_09275, A0A7T5VE04)
  chorismate + L-glutamine = anthranilate + pyruvate + L-glutamate + H(+) [RHEA:21732]
Step 2 of 5: anthranilate phosphoribosyltransferase (EC 2.4.2.18). Genes: trpD (HP555_09285, A0A7T6AR13)
  N-(5-phospho-beta-D-ribosyl)anthranilate + diphosphate = 5-phospho-alpha-D-ribose 1-diphosphate + anthranilate [RHEA:11768]
Step 3 of 5: phosphoribosylanthranilate isomerase (EC 5.3.1.24). Genes: trpF (HP555_09295, A0A7T6AR06)
  N-(5-phospho-beta-D-ribosyl)anthranilate = 1-(2-carboxyphenylamino)-1-deoxy-D-ribulose 5-phosphate [RHEA:21540]
Step 4 of 5: indole-3-glycerol-phosphate synthase (EC 4.1.1.48). Genes: trpC (HP555_09290, A0A7T5VDT2)
  1-(2-carboxyphenylamino)-1-deoxy-D-ribulose 5-phosphate + H(+) = (1S,2R)-1-C-(indol-3-yl)glycerol 3-phosphate + CO2 + H2O [RHEA:23476]
Step 5 of 5: tryptophan synthase (EC 4.2.1.20). Genes: trpA (HP555_13740, A0A7T5VFA2), trpB (HP555_13745, A0A7T5VFF6), trpB (HP555_13895, A0A7T6ARH5)
  (1S,2R)-1-C-(indol-3-yl)glycerol 3-phosphate + L-serine = D-glyceraldehyde 3-phosphate + L-tryptophan + H2O [RHEA:10532]
